One subsystem of AGORA2 Dialister invisus DSM 15470, a genome-scale metabolic model of Dialister invisus DSM 15470, version 2.01: 30 reactions and 14 genes.

1. 3-deoxy-D-manno-octulosonic-acid 8-phosphate synthease, reversible, EC 2.5.1.55
   D-Arabinose 5-phosphate + H2O + Phosphoenolpyruvate ⇌ 3-Deoxy-D-manno-octulosonate 8-phosphate + phosphate  (cytosol)
   Genes: g.2571.peg.1797

2. 3-deoxy-manno-octulosonate-8-phosphatase, EC 3.1.3.45
   H2O + 3-Deoxy-D-manno-octulosonate 8-phosphate → 3-Deoxy-D-manno-2-octulosonate + phosphate  (cytosol)
   Genes: g.2571.peg.1394

3. 3-deoxy-manno-octulosonate cytidylyltransferase, EC 2.7.7.38
   CTP + 3-Deoxy-D-manno-2-octulosonate → CMP-3-deoxy-D-manno-octulosonate + Diphosphate  (cytosol)
   Genes: g.2571.peg.1927 or g.2571.peg.1875

4. 3-deoxy-D-manno-octulosonic acid transferase, EC 2.4.99.13
   CMP-3-deoxy-D-manno-octulosonate + KDO-lipid IV(A) ⇌ CMP + H+ + KDO(2)-lipid IV(A)  (cytosol)
   Genes: g.2571.peg.1427

5. Endotoxin Synthesis (lauroyl transferase), EC 2.3.1.-
   Dodecanoyl-ACP (n-C12:0ACP) + KDO(2)-lipid IV(A) → acyl carrier protein + KDO(2)-lipid IV(A) with laurate  (cytosol)
   Genes: g.2571.peg.1720 or g.2571.peg.1055

6. Endotoxin Synthesis (myristoyl transferase), EC 2.3.1.-
   KDO(2)-lipid IV(A) with laurate + Myristoyl-ACP (n-C14:0ACP) → acyl carrier protein + KDO(2)-lipid (A)  (cytosol)

7. heptosyltransferase I (LPS core synthesis), EC 2.4.1.-
   ADP-L-glycero-D-manno-heptose + KDO(2)-lipid (A) → ADP + H+ + heptosyl-kdo2-lipidA  (cytosol)

8. heptosyltransferase II (LPS core synthesis), EC 2.4.1.-
   ADP-L-glycero-D-manno-heptose + heptosyl-kdo2-lipidA → ADP + H+ + heptosyl-heptosyl-kdo2-lipidA  (cytosol)
   Genes: g.2571.peg.944

9. LPS heptose kinase I (LPS core synthesis), EC 2.7.1.166
   ATP + heptosyl-heptosyl-kdo2-lipidA → ADP + H+ + phospho-heptosyl-heptosyl-kdo2-lipidA  (cytosol)

10. heptosyltransferase III (LPS core synthesis), EC 2.4.1.-
   ADP-L-glycero-D-manno-heptose + phospho-heptosyl-heptosyl-kdo2-lipidA → ADP + H+ + heptosyl-phospho-heptosyl-heptosyl-kdo2-lipidA  (cytosol)

11. LPS heptose kinase II (LPS core synthesis), EC 2.7.1.167
   ATP + heptosyl-phospho-heptosyl-heptosyl-kdo2-lipidA → ADP + H+ + phospho-heptosyl-phospho-heptosyl-heptosyl-kdo2-lipidA  (cytosol)

12. 3-deoxy-D-manno-octulosonic acid transferase III (LPS core biosynthesis), EC 2.4.99.12
   CMP-3-deoxy-D-manno-octulosonate + phospho-heptosyl-phospho-heptosyl-heptosyl-kdo2-lipidA → CMP + H+ + kdo-phospho-heptosyl-phospho-heptosyl-heptosyl-kdo2-lipidA  (cytosol)

13. rhamnosyltransferase I (LPS core biosynthesis), EC 2.4.1.-
   dTDP-L-rhamnose + kdo-phospho-heptosyl-phospho-heptosyl-heptosyl-kdo2-lipidA → dTDP + H+ + inner core oligosaccharide lipid A (E coli)  (cytosol)

14. glucosyltransferase I (LPS core synthesis), EC 2.4.1.-
   inner core oligosaccharide lipid A (E coli) + UDPglucose → glucosyl-inner core oligosaccharide lipid A + H+ + UDP  (cytosol)

15. galactosyltransferase I (LPS core synthesis), EC 2.4.1.-
   glucosyl-inner core oligosaccharide lipid A + UDPglucose → galactosyl-glucosyl-inner core oligosaccharide lipid A + H+ + UDP  (cytosol)

16. glucosyltransferase II (LPS core synthesis), EC 2.4.1.-
   galactosyl-glucosyl-inner core oligosaccharide lipid A + UDPglucose → glucosyl-galactosyl-glucosyl-inner core oligosaccharide lipid A + H+ + UDP  (cytosol)

17. glucosyltransferase III (LPS core synthesis), EC 2.4.1.-
   glucosyl-galactosyl-glucosyl-inner core oligosaccharide lipid A + UDPglucose → glucosyl-glucosyl-galactosyl-glucosyl-inner core oligosaccharide lipid A + H+ + UDP  (cytosol)

18. heptosyltransferase IV (LPS core synthesis), EC 2.4.1.56
   ADP-L-glycero-D-manno-heptose + glucosyl-glucosyl-galactosyl-glucosyl-inner core oligosaccharide lipid A → ADP + core oligosaccharide lipid A + H+  (cytosol)

19. 3-deoxy-D-manno-octulosonic acid transferase, EC 2.4.99.12
   CMP-3-deoxy-D-manno-octulosonate + 2,3,23-Tetrakis(beta-hydroxymyristoyl)-D-glucosaminyl-1,6-beta-D-glucosamine 1,4-bisphosphate → CMP + H+ + KDO-lipid IV(A)  (cytosol)
   Genes: g.2571.peg.1427

20. sedoheptulose 7-phosphate isomerase (reversible), EC 5.3.1.-
   Sedoheptulose 7-phosphate ⇌ D-Glycero-D-manno-heptose 7-phosphate  (cytosol)

21. D-glycero-D-manno-heptose 7-phosphate kinase, EC 2.7.1.167, 2.7.7.70
   ATP + D-Glycero-D-manno-heptose 7-phosphate → ADP + D-Glycero-D-manno-heptose 1,7-bisphosphate + H+  (cytosol)

22. D-glycero-D-manno-heptose 1,7-bisphosphate phosphatase, EC 3.1.3.82, 3.1.3.83
   D-Glycero-D-manno-heptose 1,7-bisphosphate + H2O → D-Glycero-D-manno-heptose 1-phosphate + phosphate  (cytosol)
   Genes: g.2571.peg.1272

23. D-glycero-D-manno-hepose 1-phosphate adenyltransferase, EC 2.7.1.167, 2.7.7.70
   ATP + D-Glycero-D-manno-heptose 1-phosphate + H+ → ADP-D-glycero-D-manno-heptose + Diphosphate  (cytosol)

24. ADP-D-glycero-D-manno-heptose epimerase, EC 5.1.3.20
   ADP-D-glycero-D-manno-heptose → ADP-L-glycero-D-manno-heptose  (cytosol)
   Genes: g.2571.peg.150

25. dTDP-4-dehydrorhamnose reductase, reversible, EC 1.1.1.133
   dTDP-4-dehydro-6-deoxy-L-mannose(2-) + H+ + NADPH ⇌ dTDP-L-rhamnose + NADP+  (cytosol)

26. UDP-3-O-acetylglucosamine deacetylase, EC 3.5.1.108
   H2O + UDP-3-O-(3-hydroxytetradecanoyl)-N-acetylglucosamine → Acetate + UDP-3-O-(3-hydroxytetradecanoyl)-D-glucosamine  (cytosol)
   Genes: g.2571.peg.346

27. UDP-3-O-(3-hydroxymyristoyl)glucosamine acyltransferase, EC 2.3.1.191
   (R)-3-Hydroxytetradecanoyl-[acyl-carrier protein] + UDP-3-O-(3-hydroxytetradecanoyl)-D-glucosamine → acyl carrier protein + H+ + UDP-2,3-bis(3-hydroxytetradecanoyl)glucosamine  (cytosol)
   Genes: g.2571.peg.1069

28. Lipid A disaccaride synthase, EC 2.4.1.182
   2,3-Bis(3-hydroxytetradecanoyl)-beta-D-glucosaminyl 1-phosphate + UDP-2,3-bis(3-hydroxytetradecanoyl)glucosamine → H+ + Lipid A Disaccharide + UDP  (cytosol)
   Genes: g.2571.peg.1128

29. Tetraacyldisaccharide 4kinase, EC 2.7.1.130
   ATP + Lipid A Disaccharide → ADP + H+ + 2,3,23-Tetrakis(beta-hydroxymyristoyl)-D-glucosaminyl-1,6-beta-D-glucosamine 1,4-bisphosphate  (cytosol)
   Genes: g.2571.peg.1138

30. UDP-sugar hydrolase, EC 3.6.1.45
   H2O + UDP-2,3-bis(3-hydroxytetradecanoyl)glucosamine → 2 H+ + 2,3-Bis(3-hydroxytetradecanoyl)-beta-D-glucosaminyl 1-phosphate + UMP  (cytosol)

Genes: g.2571.peg.150, g.2571.peg.1427, g.2571.peg.1720, g.2571.peg.1055, g.2571.peg.1272, g.2571.peg.944, g.2571.peg.1927, g.2571.peg.1875, g.2571.peg.1394, g.2571.peg.1797, g.2571.peg.1128, g.2571.peg.1138, g.2571.peg.1069, g.2571.peg.346

Subsystem: Lipopolysaccharide biosynthesis